Glyoxylate cycle in Serinibacter salmoneus

Class: Carbohydrate metabolism. Proteins placed by automatic annotation (unreviewed entries).

Sub-pathway: (S)-malate from isocitrate
Step 2 of 2: malate synthase (EC 2.3.3.9). Genes: ATL40_0571 (A0A2A9CX54)
  glyoxylate + acetyl-CoA + H2O = (S)-malate + CoA + H(+) [RHEA:18181]
